Organism: Botrytis cinerea B05.10. Proteins placed by automatic annotation (unreviewed entries).

Sub-pathway: all-trans-phytoene from geranylgeranyl diphosphate
Step 1 of 1: 15-cis-phytoene synthase (EC 2.5.1.32); lycopene beta-cyclase (EC 5.5.1.19). Genes: Bcphs1 (BCIN_01g04560, A0A384J5F0)
  2 (2E,6E,10E)-geranylgeranyl diphosphate = 15-cis-phytoene + 2 diphosphate [RHEA:34475]
  gamma-carotene = all-trans-beta-carotene [RHEA:32239]
  all-trans-lycopene = gamma-carotene [RHEA:32219]

Pathway: phytoene biosynthesis (carotenoid biosynthesis) in Botrytis cinerea B05.10.
